Salicylate biosynthesis

Organism: Brassica juncea
Source: Plant Reactome R-BJU-1119261; GO: salicylic acid biosynthetic process (GO:0009697)

Inferred computationally, by protein orthology, from the curated rice pathway; names of forms and residue numbers follow that pathway's proteins.

Part of: Secondary metabolism

Steps (the source gives no order):

(1) isochorismate synthase, plastid stroma
Equation: CRSM -> isochorismate
Takes place in: plastid stroma
Catalyst: Homologues of ICS1, isochorismate synthase activity (EC 5.4.4.2)
Where:
  CRSM = chorismic acid
  isochorismate = isochorismic acid
  Homologues of ICS1 = any of BjuA06g29710S, BjuA08g25030S, BjuB05g04190S, BjuA07g24750S, BjuB03g15150S, BjuA02g21830S, BjuB03g52330S, BjuA07g34270S, BjuB04g26180S

(2) Phenylalanine ammonia-lyase
Equation: L-Phe -> NH3 + trans-cinnamate
Takes place in: cytosol
Catalyst: Homologues of phenylalanine ammonia-lyase (LOC_OS04G43760.1), phenylalanine ammonia-lyase activity (EC 4.3.1.24)
Where:
  L-Phe = L-phenylalanine zwitterion
  trans-cinnamate = trans-cinnamic acid
  Homologues of phenylalanine ammonia-lyase (LOC_OS04G43760.1) = any of BjuB08g07060S, BjuB01g05350S, BjuA04g05350S, BjuB06g50600S, BjuB01g44230S, BjuA05g07480S, BjuA07g18240S, BjuB08g43290S, BjuA09g19970S, BjuB08g43250S, BjuA04g23460S
Follows, from another pathway: aromatic amino acid transferase (in Phenylalanine biosynthesis I)
Leads on, in another pathway, to: Trans-cinnamate 4-monooxygenase (in Phenylpropanoid biosynthesis, initial reactions)

Participating genes (20): BjuA02g21830S, BjuA04g05350S, BjuA04g23460S, BjuA05g07480S, BjuA06g29710S, BjuA07g18240S, BjuA07g24750S, BjuA07g34270S, BjuA08g25030S, BjuA09g19970S, BjuB01g05350S, BjuB01g44230S, BjuB03g15150S, BjuB03g52330S, BjuB04g26180S, BjuB05g04190S, BjuB06g50600S, BjuB08g07060S, BjuB08g43250S, BjuB08g43290S